Carbohydrate metabolism > fermentation > acetic acid biosynthesis
Lupinus albus, MapMan bin assignment (PLAZA 5.0)

Identifier: 3.11.1
Parent bin: Carbohydrate metabolism > fermentation
Child terms with annotated genes: Carbohydrate metabolism > fermentation > acetic acid biosynthesis > pyruvate decarboxylase (PDC) (4); Carbohydrate metabolism > fermentation > acetic acid biosynthesis > alcohol dehydrogenase (ADH) (2); Carbohydrate metabolism > fermentation > acetic acid biosynthesis > aldehyde dehydrogenase (ALDH2B) (2)

Carbohydrate metabolism > fermentation > acetic acid biosynthesis > pyruvate decarboxylase (PDC) (4):
- Lalb_Chr18g0059191
- Lalb_Chr07g0191401
- Lalb_Chr01g0023181
- Lalb_Chr19g0124361

Carbohydrate metabolism > fermentation > acetic acid biosynthesis > alcohol dehydrogenase (ADH) (2):
- Lalb_Chr04g0253571
- Lalb_Chr23g0271341

Carbohydrate metabolism > fermentation > acetic acid biosynthesis > aldehyde dehydrogenase (ALDH2B) (2):
- Lalb_Chr09g0335031
- Lalb_Chr16g0382311
